A KEGG organism pathway
Organism: Ponticoccus alexandrii (Prokaryotes > Bacteria > Alphaproteobacteria > Ponticoccus)
Genes are placed on KEGG's reference pathway by orthology. The organism may not use every step.

Reactions:
  Succinate + Quinone => Fumarate + Hydroquinone. Quinone + Succinate <=> Hydroquinone + Fumarate (R02164, EC 1.3.5.1). Catalysed by succinate dehydrogenase flavoprotein subunit: GQA70_04825; succinate dehydrogenase iron-sulfur subunit: sdhB (GQA70_04840); succinate dehydrogenase cytochrome b subunit: sdhC (GQA70_04815); succinate dehydrogenase membrane anchor subunit: GQA70_04820.
  Ubiquinone + NADH + H+ => Ubiquinol + NAD+. Ubiquinone + NADH + H+ + 4 H+ <=> Ubiquinol + NAD+ + 4 H+ (R11945, EC 7.1.1.2). Catalysed by NADH-quinone oxidoreductase subunit A: ndhC (GQA70_11080); NADH-quinone oxidoreductase subunit B: GQA70_11075; NADH-quinone oxidoreductase subunit C: GQA70_11070; NADH-quinone oxidoreductase subunit D: GQA70_11065; NADH-quinone oxidoreductase subunit E: GQA70_11035, GQA70_11045; NADH-quinone oxidoreductase subunit F: nuoF (GQA70_11025); NADH-quinone oxidoreductase subunit G: GQA70_11000; NADH-quinone oxidoreductase subunit H: nuoH (GQA70_10990); NADH-quinone oxidoreductase subunit I: nuoI (GQA70_10980); NADH-quinone oxidoreductase subunit J: GQA70_10970; NADH-quinone oxidoreductase subunit K: nuoK (GQA70_10960); NADH-quinone oxidoreductase subunit L: nuoL (GQA70_10950); NADH-quinone oxidoreductase subunit M: GQA70_10945; NADH-quinone oxidoreductase subunit N: nuoN (GQA70_10940).

Other genes on the map:
  petA (GQA70_03860): ubiquinol-cytochrome c reductase iron-sulfur subunit [K00411; EC 7.1.1.8]
  GQA70_03855: cytochrome b [K00412]
  GQA70_03850: cytochrome c1 [K00413]
  GQA70_04190: protoheme IX farnesyltransferase [K02257; EC 2.5.1.141]
  cyoD (GQA70_05495): cytochrome o ubiquinol oxidase subunit IV [K02300]
  GQA70_04180: cytochrome c oxidase subunit 3 [K02276; EC 7.1.1.9]
  ctaD (GQA70_17555): cytochrome c oxidase subunit I [K02274, K15408; EC 7.1.1.9, 7.1.1.9]
  ctaD (GQA70_11245): cytochrome c oxidase subunit I [K02274; EC 7.1.1.9]
  coxB (GQA70_04195): cytochrome c oxidase subunit II [K02275; EC 7.1.1.9]
  GQA70_17550: c-type cytochrome [K02275; EC 7.1.1.9]
  GQA70_04185: cytochrome c oxidase assembly protein [K02258]
  GQA70_07655: heme A synthase [K02259; EC 1.17.99.9]
  ccoN (GQA70_14170): cytochrome-c oxidase, cbb3-type subunit I [K00404; EC 7.1.1.9]
  ccoO (GQA70_14175): cytochrome-c oxidase, cbb3-type subunit II [K00405]
  GQA70_14180: CcoQ/FixQ family Cbb3-type cytochrome c oxidase assembly chaperone [K00407]
  ccoP (GQA70_14185): cytochrome-c oxidase, cbb3-type subunit III [K00406]
  GQA70_05490: cytochrome o ubiquinol oxidase subunit III [K02299]
  GQA70_05485: cytochrome ubiquinol oxidase subunit I [K02298; EC 7.1.1.3]
  GQA70_05980: cytochrome bd-I ubiquinol oxidase subunit CydA [K00425; EC 7.1.1.7]
  cydB (GQA70_05975): cytochrome d ubiquinol oxidase subunit II [K00426; EC 7.1.1.7]
  cydX (GQA70_05970): cytochrome bd-I oxidase subunit CydX [K00424; EC 7.1.1.7]
  GQA70_00440: c-type cytochrome [K08738]
  GQA70_17090: c-type cytochrome [K08738]
  GQA70_13930: c-type cytochrome [K08738]
  GQA70_14115: c-type cytochrome [K08738]
  GQA70_17885: F0F1 ATP synthase subunit alpha [K02111; EC 7.1.2.2, 7.2.2.1]
  atpD (GQA70_17875): F0F1 ATP synthase subunit beta [K02112; EC 7.1.2.2, 7.2.2.1]
  GQA70_17880: F0F1 ATP synthase subunit gamma [K02115]
  GQA70_17890: F0F1 ATP synthase subunit delta [K02113]
  GQA70_17870: F0F1 ATP synthase subunit epsilon [K02114]
  GQA70_17360: F0F1 ATP synthase subunit A [K02108]
  GQA70_17345: F0F1 ATP synthase subunit B [K02109]
  GQA70_17350: F0F1 ATP synthase subunit B' [K02109]
  GQA70_17355: F0F1 ATP synthase subunit C [K02110]
  GQA70_03530: manganese-dependent inorganic pyrophosphatase [K15986; EC 3.6.1.1]
  GQA70_10005: RNA degradosome polyphosphate kinase [K00937; EC 2.7.4.1]
  ppk2 (GQA70_10225): polyphosphate kinase 2 [K22468; EC 2.7.4.34]
  ppk2 (GQA70_11665): polyphosphate kinase 2 [K22468; EC 2.7.4.34]

The pathway described above: Oxidative phosphorylation - Ponticoccus alexandrii
KEGG pathway palx00190
Class: Metabolism > Energy metabolism

Modules complete in this genome:
  Cytochrome c oxidase, cbb3-type (M00156)
  Cytochrome bd ubiquinol oxidase (M00153)
  NADH:quinone oxidoreductase, prokaryotes (M00144)
  Succinate dehydrogenase, prokaryotes (M00149)
  Cytochrome bc1 complex respiratory unit (M00151)
  Cytochrome c oxidase, prokaryotes (M00155)
  F-type ATPase, prokaryotes and chloroplasts (M00157)
